Organism: Mus musculus (translated from human by orthology)

Regulation collected from pathway and interaction resources:
1. Ar (Androgen receptor) regulates transcription of [this gene product] [HTRIdb; PMID 20610535]
2. Foxp3 (Forkhead box protein P3) regulates transcription of [this gene product] [HTRIdb; PMID 20554955]

Target: Rnf222
Identifier: Q8CEF8
Protein name: RING finger protein 222